Clusters of the STRING functional association network
Organism: Cicer arietinum
Each line gives the genes, then the name.

LOC101508181, LOC101496400, LOC101511650, LOC101488414, LOC101509005, LOC101499822, LOC101507564, LOC101497591, LOC101509123, LOC101496734 -> Amino acid permease
LOC101508181, LOC101509005, LOC101499822, LOC101509123, LOC101496734 -> Polyamine transporter RMV1-like, and C-terminus of AA_permease
LOC101496359, LOC101492360, LOC101502702, LOC101511081, LOC101507778, LOC101506710, LOC101496747, LOC101488628, LOC101509300, LOC101513796, LOC101507513, LOC101500765, LOC101507421, LOC101503969, LOC101489246, LOC101511617, LOC101505511, LOC101490750, LOC101506063 -> Chaperonin-mediated protein folding
LOC101489869, LOC101491731, LOC101514760, LOC101495146, LOC101491515 -> Protein C2-DOMAIN ABA-RELATED, and Staphylococcal nuclease homologues
LOC101503897, LOC101513233, LOC101495310, LOC101510362, LOC101512402, LOC101508141, LOC101507514, LOC101494118, LOC101499357, LOC101507490, LOC101499049 -> Glycosaminoglycan degradation, and Protein DEK
LOC101503897, LOC101495310, LOC101508141, LOC101507514, LOC101507490 -> Alpha-N-acetylglucosaminidase, and Heparan-alpha-glucosaminide N-acetyltransferase, catalytic domain
LOC101492360, LOC101502702, LOC101511081, LOC101507778, LOC101506710, LOC101507513, LOC101500765, LOC101503969, LOC101511617, LOC101505511 -> Chaperonin TCP-1, conserved site
LOC101502702, LOC101507778, LOC101500765, LOC101503969, LOC101511617 -> Chaperonin TCP-1, conserved site
LOC101493897, LOC101515285, LOC101493467, LOC101513747, LOC101490011, LOC101495718, LOC101503797, LOC101509149, LOC101489372, LOC101496052, LOC101499846, LOC101510675, LOC101495438, LOC101494157, LOC101499069, LOC101506003, LOC101498750, LOC101489309, LOC101512851, LOC101503535, LOC101510727, LOC101490969, LOC101501970, LOC101510327, LOC101494548, LOC101501566, LOC101493616, LOC101499054, LOC101495444, LOC101507623, LOC101495598, LOC101506594, LOC101505922, LOC101508124, LOC101493427, LOC101511968, LOC101503635, LOC101491244 -> SANT  SWI3, ADA2, N-CoR and TFIIIB DNA-binding domains
LOC101493897, LOC101515285, LOC101493467, LOC101513747, LOC101495718, LOC101503797, LOC101509149, LOC101489372, LOC101496052, LOC101510675, LOC101494157, LOC101499069, LOC101506003, LOC101498750, LOC101489309, LOC101512851, LOC101503535, LOC101510727, LOC101490969, LOC101501970, LOC101510327, LOC101493616, LOC101499054, LOC101495444, LOC101507623, LOC101495598, LOC101506594, LOC101505922, LOC101508124, LOC101493427, LOC101503635, LOC101491244 -> SANT  SWI3, ADA2, N-CoR and TFIIIB DNA-binding domains
LOC101493897, LOC101493467, LOC101503797, LOC101509149, LOC101489372, LOC101510675, LOC101499069, LOC101498750, LOC101489309, LOC101512851, LOC101510727, LOC101501970, LOC101493616, LOC101499054, LOC101495444, LOC101495598, LOC101506594, LOC101505922, LOC101508124, LOC101491244 -> SANT  SWI3, ADA2, N-CoR and TFIIIB DNA-binding domains
LOC101493897, LOC101509149, LOC101510675, LOC101498750, LOC101489309, LOC101510727, LOC101501970, LOC101493616, LOC101499054, LOC101495444, LOC101495598, LOC101506594, LOC101505922, LOC101491244 -> Promoter-specific chromatin binding, and SANT  SWI3, ADA2, N-CoR and TFIIIB DNA-binding domains
LOC101498750, LOC101489309, LOC101501970, LOC101495444, LOC101495598, LOC101491244 -> Mixed, incl. Promoter-specific chromatin binding, and Regulation of cell morphogenesis involved in differentiation
LOC101510675, LOC101510727, LOC101493616, LOC101506594, LOC101505922 -> Negative regulation of cell population proliferation, and SANT  SWI3, ADA2, N-CoR and TFIIIB DNA-binding domains
LOC101515285, LOC101513747, LOC101495718, LOC101496052, LOC101494157, LOC101506003, LOC101503535, LOC101490969, LOC101510327, LOC101507623, LOC101493427, LOC101503635 -> MYB-like transcription factor EOBI/EOBII-like, plant, and SANT  SWI3, ADA2, N-CoR and TFIIIB DNA-binding domains
LOC101513747, LOC101495718, LOC101503535, LOC101507623, LOC101503635 -> MYB-like transcription factor EOBI/EOBII-like, plant, and SANT  SWI3, ADA2, N-CoR and TFIIIB DNA-binding domains
LOC101496359, LOC101488628, LOC101513796, LOC101489246, LOC101490750 -> Prefoldin complex
LOC101493767, LOC101513782, LOC101510592, LOC101507917, LOC101510268, LOC101508876, LOC101500761, LOC101504608, LOC101499400, LOC101490189, LOC101490510, LOC101503426, LOC101503016, LOC101495722, LOC101489248, LOC101514854, LOC101501274, LOC101506533, LOC101498785, LOC101492399, LOC101504275, LOC101493977 -> G0 and Early G1, and E2F transcription factor CC-MB domain
LOC101510592, LOC101510268, LOC101508876, LOC101504608, LOC101499400, LOC101490189, LOC101490510, LOC101503426, LOC101495722, LOC101514854, LOC101501274, LOC101506533, LOC101498785, LOC101492399, LOC101504275, LOC101493977 -> G0 and Early G1, and E2F transcription factor CC-MB domain
LOC101510592, LOC101508876, LOC101504608, LOC101499400, LOC101490189, LOC101490510, LOC101495722, LOC101501274, LOC101498785, LOC101492399, LOC101493977 -> G0 and Early G1, and E2F transcription factor CC-MB domain
LOC101510592, LOC101499400, LOC101490510, LOC101495722, LOC101493977 -> E2F-DP heterodimerization region, and Lin-54 family
LOC101492909, LOC101493557, LOC101504554, LOC101494024, LOC101502269 -> Cell cycle G2/M phase transition, and Plasma membrane fusion
LOC101511803, LOC101508291, LOC101506826, LOC101511974, LOC101505171, LOC105852795 -> Mixed, incl. Transcription factor DIVARICATA-like, and Stomatal movement
LOC101510190, LOC101507185, LOC101515727, LOC101508397, LOC101515306 -> LysM and putative peptidoglycan-binding domain-containing protein 1-4, and Negative regulation of seed germination
LOC101495155, LOC101491696, LOC101509774, LOC101492187, LOC101496416, LOC101498157, LOC101508229, LOC101508453, LOC101502476, LOC101490747, LOC101507142, LOC101508325, LOC105851883 -> Mixed, incl. Dipeptide transport, and SS18 family
LOC101495155, LOC101491696, LOC101509774, LOC101492187, LOC101502476, LOC101507142, LOC101508325 -> Mixed, incl. SS18 family, and Growth-regulating factor
LOC101496416, LOC101498157, LOC101508229, LOC101508453, LOC101490747 -> Dipeptide transport, and MYB-like transcription factor EOBI/EOBII-like, plant
LOC101514711, LOC101489240, LOC101500914, LOC101488254, LOC101497389, LOC101493847, LOC101504383, LOC101493858, LOC101507934, LOC101502475, LOC101488336, LOC101499292, LOC101489671, LOC101511085, LOC101507463, LOC101513565, HSFA2, LOC101504707 -> Hsp20/alpha crystallin family, and DnaJ C terminal domain
LOC101488557, LOC101500685, LOC101489560, LOC101490995, LOC101506255, LOC101509386, LOC101506728, LOC101500843, LOC101492211, LOC101495992, LOC101498411, LOC101489637, LOC101499595, LOC101514693, LOC101512646, LOC101496116, LOC101493758, LOC101488698, LOC101512791, LOC101489009, LOC101495695, LOC101493061, LOC101507601, LOC113786979 -> Mixed, incl. HCO3- transporter family, and Histone H3-K18 acetylation
LOC101488557, LOC101500685, LOC101489560, LOC101490995, LOC101506255, LOC101509386, LOC101506728, LOC101500843, LOC101498411, LOC101512646, LOC101493758, LOC101488698, LOC101489009 -> Mixed, incl. Histone H3-K18 acetylation, and Regulation of DNA demethylation
LOC101489560, LOC101490995, LOC101509386, LOC101512646, LOC101488698, LOC101489009 -> Mixed, incl. Borate transport, and Spindle elongation
LOC101514711, LOC101489240, LOC101488254, LOC101493847, LOC101504383, LOC101493858, LOC101507934, LOC101488336, LOC101499292, LOC101489671, LOC101504707 -> Heat shock protein 21-like, and Small heat shock protein
LOC101488557, LOC101500685, LOC101506255, LOC101506728, LOC101498411 -> Histone H3-K18 acetylation, and Regulation of DNA demethylation
LOC101489240, LOC101493847, LOC101504383, LOC101507934, LOC101499292, LOC101489671 -> Heat shock protein 21-like, and Small heat shock protein
LOC101489637, LOC101499595, LOC101514693, LOC101496116, LOC101495695 -> HCO3- transporter family, and Carotenoid oxygenase
LOC101492461, LOC101515612, LOC101504964, LOC101490772, LOC101490555, LOC101494440, LOC101514759, LOC101505432, LOC101508668, LOC101494483, LOC101506976, LOC101503543, LOC101497125, LOC101491395, LOC101492805, LOC101496394, LOC101510913, LOC101496037, LOC101509414, LOC105852312, LOC101496847, LOC101488371 -> Mixed, incl. Sporopollenin biosynthetic process, and Anther development
LOC101492461, LOC101515612, LOC101504964, LOC101490772, LOC101490555, LOC101494440, LOC101514759, LOC101505432, LOC101508668, LOC101494483, LOC101503543, LOC101491395, LOC101509414, LOC105852312, LOC101496847 -> Mixed, incl. Sporopollenin biosynthetic process, and Anther development
LOC101492461, LOC101490772, LOC101490555, LOC101514759, LOC101505432, LOC101508668, LOC101494483, LOC101503543, LOC101509414, LOC105852312 -> Sporopollenin biosynthetic process, and Anther wall tapetum development
LOC101492461, LOC101490555, LOC101514759, LOC101508668, LOC101494483 -> Sporopollenin biosynthetic process, and Anther wall tapetum development
LOC101506976, LOC101497125, LOC101492805, LOC101496394, LOC101510913 -> Mixed, incl. Peroxisome biogenesis factor 2/10, and Iron import into cell
